# Cellular respiration > oxidative phosphorylation > NADH dehydrogenase complex > module Q (electron output)

Organism: Glycine max
Source: MapMan bin assignment (PLAZA 5.0)

Cellular respiration > oxidative phosphorylation > NADH dehydrogenase complex > module Q (electron output) > component NQO6/PSST (3):
- LOC100814025 (NADH-quinone oxidoreductase subunit B 1)
- LOC100817153 (NADH dehydrogenase [ubiquinone] iron-sulfur protein 7, mitochondrial)
- LOC100802267 (NADH dehydrogenase [ubiquinone] iron-sulfur protein 7, mitochondrial)

Cellular respiration > oxidative phosphorylation > NADH dehydrogenase complex > module Q (electron output) > component NQO9/TYKY (3):
LOC100306645 LOC100499826 Glyma.05G236100

Identifier: 2.4.1.2
Parent bin: Cellular respiration > oxidative phosphorylation > NADH dehydrogenase complex
Child terms with annotated genes: Cellular respiration > oxidative phosphorylation > NADH dehydrogenase complex > module Q (electron output) > component NQO6/PSST (3); Cellular respiration > oxidative phosphorylation > NADH dehydrogenase complex > module Q (electron output) > component NQO9/TYKY (3)
